DNA replication - Actinacidiphila reveromycinica
KEGG pathway arev03030
Organism: Actinacidiphila reveromycinica (Prokaryotes > Bacteria > Actinomycetota > Actinacidiphila)
The steps and any description are KEGG's general ones. This genome's genes are matched to them by orthology.
Class: Genetic Information Processing > Replication and repair

[Genes]
- RVR_7408: DNA ligase (NAD+) [K01972; EC 6.5.1.2]
- RVR_2956: DNA primase [K02316; EC 2.7.7.101]
- RVR_2080: DNA polymerase I [K02335; EC 2.7.7.7]
- RVR_2198: DNA polymerase III subunit alpha [K02337; EC 2.7.7.7]
- RVR_4207: DNA polymerase III subunit delta' [K02341; EC 2.7.7.7]
- RVR_5956: putative DNA polymerase [K02342; EC 2.7.7.7]
- RVR_7987: putative DNA polymerase III epsilon subunit [K02342; EC 2.7.7.7]
- RVR_4643: DNA polymerase III subunit gamma/tau [K02343; EC 2.7.7.7]
- RVR_103: ribonuclease HI [K03469; EC 3.1.26.4]
- RVR_7797: ribonuclease HII [K03470; EC 3.1.26.4]
- RVR_2743: ribonuclease H / adenosylcobalamin/alpha-ribazole phosphatase [K22316; EC 3.1.26.4, 3.1.3.73]
